Organism: Homo sapiens
Evidence: text mining, prediction, high-throughput screens or automatic expansion of pathway diagrams; not curated as such by hand

Text-mined or predicted regulation:
PRKG1 (cGMP-dependent protein kinase 1) acts on [this gene product] [NetworKIN; PMID 17570479]
RPS6KA1 (Ribosomal protein S6 kinase alpha-1) acts on [this gene product] [NetworKIN; PMID 17570479]
SGK1 (Serine/threonine-protein kinase Sgk1) acts on [this gene product] [NetworKIN; PMID 17570479]
MYC (Myc proto-oncogene protein) induces transcription of [this gene product] [ExTRI, ReMap, DoRothEA confidence D; PMID 18060517]
Transcription factors without a cited paper, each regulates transcription of [this gene product]: ADNP, ARID3A, ARNT, ATF1, ATF7, BATF, BMAL1, CLOCK, CREB3, DUX4, ELF3, EPAS1, FOSL1, FOXA2, FOXO1, GATA1, HIF1A, HMBOX1, HNF4G, IKZF1, JUN, JUNB, JUND, MAFB, MAFG, MAX, MYOD1, NFIC, NR2F2, NR3C1, NR4A1, PBX2, PGR, PKNOX1, PPARG, RUNX2, RUNX3, SATB1, SETDB1, SIX2, SOX6, SPI1, TAL1, TCF12, TEAD4, TERF1, TERF2, XBP1, ZEB2, ZNF143, ZNF24, ZNF644 [ReMap, DoRothEA confidence D]; ASCL1 [HOCOMOCO, ReMap, DoRothEA confidence C]; CEBPA, CTCF, E2F4, EGR1, ESR1, ETS1, FOXA1, FOXP1, GATA3, SOX2, STAT1, TFAP2C [PAZAR, DoRothEA confidence D]; FOS, GATA2, HNF4A, ZNF263 [PAZAR, ReMap, DoRothEA confidence B]; MEIS2 [JASPAR, ReMap, DoRothEA confidence C]
Phosphorylation at Ser12 by CDK16 [RLIMS-P; PMID 26205494]
Phosphorylation at Ser324 by PRKG1 [KEA; PMID 17570479]
Phosphorylation at Ser326 by RPS6KA1 [KEA; PMID 17570479]; SGK1 [KEA; PMID 17570479]

Target: CCNY
Identifier: Q8ND76
Protein name: Cyclin-Y